1737.6 (emmamglass/ProbioticsAndWomensHealth): Exchange and demand reactions
Organism: Paraclostridium tenue
54 reactions.

Boundary reactions, extracellular, both ways: Mn2+; Fe2+; Riboflavin; Phosphate; Folate; L-Methionine; Mg; L-Leucine; Ca2+; PAN; Oxaloacetate; Deoxycytidine; Nitrate; Tetrathionate; Thiamin; Na+; 2-Oxoglutarate; Co2+; L-Cysteine; Nicotinamide; Citrulline; Thyminose; L-Valine; L-Tyrosine; L-Proline; L-Tryptophan; L-Histidine; L-Phenylalanine; Cl-; Deoxyadenosine; Trithionate; K+; L-Alanine; BIOT; Pyridoxol; H+; Nitrite; Menaquinol 8; H2O; D-fructose-6-phosphate; Sulfite; methymenaquinol 7; L-Arginine; L-Asparagine; L-Aspartate; L-Glutamine; L-Glutamate; Glycine; L-Isoleucine; L-Lysine; L-Serine; L-Threonine; D-Glucose.

Boundary reactions, cytosol, leaves the system: Biomass.